Oxidative phosphorylation - Kushneria konosiri
KEGG pathway kus00190
Organism: Kushneria konosiri (Prokaryotes > Bacteria > other Gammaproteobacteria > Kushneria)
Derived from the reference map by orthology, which does not show that the pathway is active here.
Class: Metabolism > Energy metabolism

Reactions:
* Succinate + Quinone => Fumarate + Hydroquinone. Quinone + Succinate <=> Hydroquinone + Fumarate (R02164, EC 1.3.5.1). Catalysed by succinate dehydrogenase flavoprotein subunit: B9G99_12865; succinate dehydrogenase iron-sulfur subunit: sdhB (B9G99_12870); succinate dehydrogenase cytochrome b subunit: B9G99_12855; succinate dehydrogenase membrane anchor subunit: B9G99_12860.
* Ubiquinone + NADH + H+ => Ubiquinol + NAD+. Ubiquinone + NADH + H+ + 4 H+ <=> Ubiquinol + NAD+ + 4 H+ (R11945, EC 7.1.1.2). Catalysed by NADH-quinone oxidoreductase subunit A: B9G99_07400; NADH-quinone oxidoreductase subunit B: B9G99_07405; NADH-quinone oxidoreductase subunit E: B9G99_07415; NADH-quinone oxidoreductase subunit F: B9G99_07420; NADH-quinone oxidoreductase subunit G: B9G99_07425; NADH-quinone oxidoreductase subunit H: B9G99_07430; NADH-quinone oxidoreductase subunit I: B9G99_07435; NADH-quinone oxidoreductase subunit J: B9G99_07440; NADH-quinone oxidoreductase subunit K: B9G99_07445; NADH-quinone oxidoreductase subunit L: B9G99_07450; NADH-quinone oxidoreductase subunit M: B9G99_07455; NADH-quinone oxidoreductase subunit N: B9G99_07460; NADH-quinone oxidoreductase subunit C/D: B9G99_07410.

Other genes on the map:
* B9G99_00350: FAD-dependent oxidoreductase [K03885; EC 1.6.5.9]
* B9G99_03710: protoheme IX farnesyltransferase [K02257; EC 2.5.1.141]
* B9G99_03715: cytochrome o ubiquinol oxidase subunit IV [K02300]
* B9G99_11335: cytochrome o ubiquinol oxidase subunit IV [K02300]
* B9G99_03720: cytochrome o ubiquinol oxidase subunit III [K02299]
* B9G99_11340: cytochrome o ubiquinol oxidase subunit III [K02299]
* B9G99_11345: cytochrome ubiquinol oxidase subunit I [K02298; EC 7.1.1.3]
* B9G99_03730: ubiquinol oxidase subunit II [K02297; EC 7.1.1.3]
* B9G99_11350: hypothetical protein [K02297; EC 7.1.1.3]
* B9G99_03705: cytochrome ubiquinol oxidase subunit I [K00425; EC 7.1.1.7]
* B9G99_03700: cytochrome d ubiquinol oxidase subunit II [K00426; EC 7.1.1.7]
* B9G99_05690: F0F1 ATP synthase subunit alpha [K02111; EC 7.1.2.2, 7.2.2.1]
* B9G99_05700: F0F1 ATP synthase subunit beta [K02112; EC 7.1.2.2, 7.2.2.1]
* B9G99_05695: F0F1 ATP synthase subunit gamma [K02115]
* B9G99_05685: F0F1 ATP synthase subunit delta [K02113]
* B9G99_05705: F0F1 ATP synthase subunit epsilon [K02114]
* B9G99_05670: F0F1 ATP synthase subunit A [K02108]
* B9G99_05680: F0F1 ATP synthase subunit B [K02109]
* B9G99_05675: F0F1 ATP synthase subunit C [K02110]
* B9G99_13670: inorganic pyrophosphatase [K01507; EC 3.6.1.1]
* B9G99_02595: polyphosphate kinase 1 [K00937; EC 2.7.4.1]

Modules complete in this genome:
* NADH:quinone oxidoreductase, prokaryotes (M00144)
* Succinate dehydrogenase, prokaryotes (M00149)
* Cytochrome o ubiquinol oxidase (M00417)
* F-type ATPase, prokaryotes and chloroplasts (M00157)
